Organism: Mongoliitalea lutea. Proteins placed by automatic annotation (unreviewed entries).

Sub-pathway: GDP-L-fucose from GDP-alpha-D-mannose
Step 2 of 2: GDP-L-fucose synthase (EC 1.1.1.271). Genes: wcaG (GCM10008106_18210, A0A8J3CWR7)
  GDP-beta-L-fucose + NADP(+) = GDP-4-dehydro-alpha-D-rhamnose + NADPH + H(+) [RHEA:18885]

Pathway: GDP-L-fucose biosynthesis via de novo pathway (nucleotide-sugar biosynthesis) in Mongoliitalea lutea.
